# Cell wall organisation > cutin and suberin > biosynthesis regulation > regulatory protein (CFL)

Organism: Glycine max
Source: MapMan bin assignment (MapMan store resource 533)

Genes assigned to this bin (1):
- LOC100779868 (uncharacterized LOC100779868)

Identifier: 21.9.3.2
Parent bin: Cell wall organisation > cutin and suberin > biosynthesis regulation
